NAD(+) biosynthesis in Mesorhizobium tamadayense

Class: Cofactor biosynthesis. Proteins placed by automatic annotation (unreviewed entries).

Sub-pathway: iminoaspartate from L-aspartate (oxidase route)
Step 1 of 1: L-aspartate oxidase (EC 1.4.3.16). Genes: EH240_35435 (A0A3P3EPE0), EH240_17500 (A0A3P3FNG0), EH240_14535 (A0A3P3FUX2)
  L-aspartate + O2 = iminosuccinate + H2O2 [RHEA:25876]

Sub-pathway: nicotinate D-ribonucleotide from nicotinate
Step 1 of 1: nicotinate phosphoribosyltransferase (EC 6.3.4.21). Genes: pncB (EH240_08245, A0A3P3G121)
  5-phospho-alpha-D-ribose 1-diphosphate + nicotinate + ATP + H2O = nicotinate beta-D-ribonucleotide + ADP + phosphate + diphosphate [RHEA:36163]

Sub-pathway: quinolinate from iminoaspartate
Step 1 of 1: quinolinate synthase (EC 2.5.1.72). Genes: nadA (EH240_35440, A0A3P3EPH9), nadA (EH240_17505, A0A3P3FNJ6), nadA (EH240_14530, A0A3P3FSI7)
  iminosuccinate + dihydroxyacetone phosphate = quinolinate + phosphate + 2 H2O + H(+) [RHEA:25888]

Sub-pathway: nicotinate D-ribonucleotide from quinolinate
Step 1 of 1: nicotinate-nucleotide diphosphorylase (carboxylating) (EC 2.4.2.19). Genes: EH240_35430 (A0A3P3EPD1), EH240_17495 (A0A3P3FPP1), EH240_14540 (A0A3P3FSE5)
  nicotinate beta-D-ribonucleotide + CO2 + diphosphate = quinolinate + 5-phospho-alpha-D-ribose 1-diphosphate + 2 H(+) [RHEA:12733]

Sub-pathway: deamido-NAD(+) from nicotinate D-ribonucleotide
Step 1 of 1: nicotinate-nucleotide adenylyltransferase (EC 2.7.7.18). Genes: nadD (EH240_23260, A0A3P3FC51)
  nicotinate beta-D-ribonucleotide + ATP + H(+) = deamido-NAD(+) + diphosphate [RHEA:22860]

Sub-pathway: NAD(+) from deamido-NAD(+) (L-Gln route)
Step 1 of 1: NAD(+) synthase (glutamine-hydrolyzing) (EC 6.3.5.1). Genes: nadE (EH240_22590, A0A3P3FE53)
  deamido-NAD(+) + L-glutamine + ATP + H2O = L-glutamate + AMP + diphosphate + NAD(+) + H(+) [RHEA:24384]
